Purine metabolism in unclassified RF39 Mollicutes (metagenomic species pangenome msp_1180)
Subsystem of Gut microbiome atlas model msp_1180, a genome-scale metabolic model of unclassified RF39 Mollicutes (metagenomic species pangenome msp_1180). It holds 47 reactions.
The model file names no subsystems; reactions are grouped by the subsystem or pathway that their identifiers have in BiGG, VMH, KEGG or MetaCyc, so a group may be only a fragment of its pathway.

- H2O + ATP → ADP + Phosphate + H+ in the cytosol. ATP phosphohydrolase (protein-secreting) (EC 3.6.1.3, 3.6.1.5, 3.6.1.8, 3.6.1.15, 3.6.3.1, 3.6.3.2, 3.6.3.3, 3.6.3.4, 3.6.3.5, 3.6.3.6, 3.6.3.7, 3.6.3.8, 3.6.3.9, 3.6.3.10, 3.6.3.11, 3.6.3.12, 3.6.3.14, 3.6.3.15, 3.6.3.16, 3.6.3.17, 3.6.3.18, 3.6.3.19, 3.6.3.20, 3.6.3.21, 3.6.3.22, 3.6.3.23, 3.6.3.24, 3.6.3.25, 3.6.3.26, 3.6.3.27, 3.6.3.28, 3.6.3.29, 3.6.3.30, 3.6.3.31, 3.6.3.32, 3.6.3.33, 3.6.3.34, 3.6.3.35, 3.6.3.36, 3.6.3.37, 3.6.3.38, 3.6.3.39, 3.6.3.40, 3.6.3.41, 3.6.3.42, 3.6.3.43, 3.6.3.44, 3.6.3.46, 3.6.3.47, 3.6.3.48, 3.6.3.49, 3.6.3.50, 3.6.3.51, 3.6.3.52, 3.6.3.53, 3.6.4.1, 3.6.4.2, 3.6.4.3, 3.6.4.4, 3.6.4.5, 3.6.4.6, 3.6.4.7, 3.6.4.8, 3.6.4.9, 3.6.4.10, 3.6.4.11, 3.6.1.-), no gene assigned.
- ATP → PPi + cAMP in the cytosol. ATP pyrophosphate-lyase (cyclizing) (EC 4.6.1.1), no gene assigned.
- H2O + cAMP → AMP in the cytosol. Adenosine 3',5'-phosphate 5'-nucleotidohydrolase (EC 3.1.4.17), no gene assigned.
- ATP + AMP ⇌ 2 ADP in the cytosol. ATP:AMP phosphotransferase (EC 2.7.4.3), no gene assigned.
- H2O + 2 H+ + Urea → CO2 + 2 NH3 in the cytosol. Urea amidohydrolase (EC 3.5.1.5), no gene assigned.
- ATP + CO2 + NH3 ⇌ ADP + H+ + Carbamoylphosphate in the cytosol. ATP:carbamate phosphotransferase (EC 2.7.2.2), no gene assigned.
- H2O + AMP → Phosphate + H+ + Adenosine in the cytosol. Adenosine 5'-monophosphate phosphohydrolase (EC 3.1.3.5, 3.1.3.5), no gene assigned.
- H2O + H+ + Adenosine → NH3 + Inosine in the cytosol. Adenosine aminohydrolase (EC 3.5.4.4), no gene assigned.
- Phosphate + H+ + Inosine ⇌ HYXN + Ribose 1-phosphate in the cytosol. inosine:orthophosphate ribosyltransferase (EC 2.4.2.1, 2.4.2.15), no gene assigned.
- PRPP + HYXN → PPi + IMP in the cytosol. IMP:pyrophosphate phosphoribosyltransferase (EC 2.4.2.8), no gene assigned.
- H2O + IMP → Phosphate + H+ + Inosine in the cytosol. Inosine 5'-monophosphate phosphohydrolase (EC 3.1.3.5, 3.1.3.5), no gene assigned.
- H2O + NAD + HYXN ⇌ NADH + H+ + XAN in the cytosol. Xanthine:NAD+ oxidoreductase (EC 1.17.1.4, 1.1.1.204), no gene assigned.
- H2O + NAD + XAN → NADH + H+ + Urate in the cytosol. xanthine:NAD+ oxidoreductase (EC 1.17.1.4, 1.1.1.204), no gene assigned.
- PRPP + XAN → PPi + XMP in the cytosol. XMP:pyrophosphate phosphoribosyltransferase (EC 2.4.2.22, 2.4.2.8), no gene assigned.
- H2O + ATP + L-Glutamine + XMP → PPi + AMP + L-Glutamate + H+ + GMP in the cytosol. Xanthosine-5'-phosphate:L-glutamine amido-ligase (AMP-forming) (EC 6.3.5.2), no gene assigned.
- ATP + GMP ⇌ ADP + GDP in the cytosol. ATP:(d)GMP phosphotransferase (EC 2.7.4.8), no gene assigned.
- H2O + GMP → Phosphate + H+ + Guanosine in the cytosol. Guanosine 5'-monophosphate phosphohydrolase (EC 3.1.3.5, 3.1.3.5), no gene assigned.
- Phosphate + H+ + Guanosine ⇌ Guanine + Ribose 1-phosphate in the cytosol. guanosine:orthophosphate ribosyltransferase (EC 2.4.2.1, 2.4.2.15), no gene assigned.
- PRPP + Guanine → PPi + GMP in the cytosol. GMP:pyrophosphate phosphoribosyltransferase (EC 2.4.2.7, 2.4.2.8, 2.4.2.22), no gene assigned.
- Phosphate + H+ + Deoxyguanosine ⇌ Guanine + deoxyribose-1-phosphate in the cytosol. Deoxyguanosine:orthophosphate ribosyltransferase (EC 2.4.2.1, 2.4.2.4), no gene assigned.
- Phosphate + H+ + Deoxyadenosine ⇌ Adenine + deoxyribose-1-phosphate in the cytosol. Deoxyadenosine:orthophosphate ribosyltransferase (EC 2.4.2.1, 2.4.2.4), no gene assigned.
- H2O + H+ + Adenine → NH3 + HYXN in the cytosol. Adenine aminohydrolase (EC 3.5.4.2), no gene assigned.
- Phosphate + H+ + Deoxyinosine ⇌ HYXN + deoxyribose-1-phosphate in the cytosol. Deoxyinosine:orthophosphate ribosyltransferase (EC 2.4.2.1, 2.4.2.4), no gene assigned.
- Phosphate + H+ + Adenosine ⇌ Adenine + Ribose 1-phosphate in the cytosol. Adenosine:orthophosphate ribosyltransferase (EC 2.4.2.1), no gene assigned.
- Phosphate + H+ + Xanthosine ⇌ XAN + Ribose 1-phosphate in the cytosol. Xanthosine:orthophosphate ribosyltransferase (EC 2.4.2.1), no gene assigned.
- H2O + XMP → Phosphate + H+ + Xanthosine in the cytosol. Xanthosine 5'-phosphate phosphohydrolase (EC 3.1.3.5, 3.1.3.5), no gene assigned.
- H2O + GTP → PPi + GMP in the cytosol. Guanosine 5'-triphosphate pyrophosphohydrolase (EC 3.6.1.8, 3.6.1.19), no gene assigned.
- ATP + GTP → AMP + Guanosine 5'-triphosphate,3'-diphosphate in the cytosol. ATP:GTP 3'-pyrophosphotransferase (EC 2.7.6.5), no gene assigned.
- GDP + Phosphoenolpyruvate → Pyruvate + GTP in the cytosol. GTP:pyruvate O2-phosphotransferase (EC 2.7.1.40), no gene assigned.
- GTP → PPi + cGMP in the cytosol. GTP pyrophosphate-lyase (cyclizing) (EC 4.6.1.1, 4.6.1.2), no gene assigned.
- H2O + ITP → PPi + IMP in the cytosol. Inosine 5'-triphosphate pyrophosphohydrolase (EC 3.6.1.8, 3.6.1.19), no gene assigned.
- H2O + L-Glutamine + PRPP → PPi + L-Glutamate + 5-Phosphoribosylamine in the cytosol. 5-Phosphoribosylamine:pyrophosphate phosphoribosyltransferase (EC 2.4.2.14), no gene assigned.
- ATP + Glycine + 5-Phosphoribosylamine → ADP + Phosphate + H+ + GAR in the cytosol. 5-Phospho-D-ribosylamine:glycine ligase (ADP-forming) (EC 6.3.4.13), no gene assigned.
- H2O + H+ + Deoxyadenosine → NH3 + Deoxyinosine in the cytosol. Deoxyadenosine aminohydrolase (EC 3.5.4.4), no gene assigned.
- H2O + XTP → PPi + XMP in the cytosol. XTP pyrophosphohydrolase (EC 3.6.1.19), no gene assigned.
- H2O + dITP → PPi + dIMP in the cytosol. 2'-Deoxyinosine-5'-triphosphate pyrophosphohydrolase (EC 3.6.1.19), no gene assigned.
- H2O + 2',3'-Cyclic AMP → 3'-AMP in the cytosol. 2',3'-Cyclic AMP 3'-nucleotidohydrolase (EC 3.1.4.16), no gene assigned.
- H2O + 3'-AMP → Phosphate + H+ + Adenosine in the cytosol. 3'-Adenosine monophosphate phosphohydrolase (EC 3.1.3.6), no gene assigned.
- H2O + ATP + L-Glutamine + N-Formyl-GAR → ADP + Phosphate + L-Glutamate + H+ + 5'-Phosphoribosylformylglycinamidine in the cytosol. 5'-Phosphoribosylformylglycinamide:L-glutamine amido-ligase (EC 6.3.5.3), no gene assigned.
- ATP + 5'-Phosphoribosylformylglycinamidine ⇌ ADP + Phosphate + H+ + AIR in the cytosol. 2-(Formamido)-N1-(5-phosphoribosyl)acetamidine cyclo-ligase (EC 6.3.3.1), no gene assigned.
- H2O + 2',3'-Cyclic GMP → Gp in the cytosol. 2',3'-Cyclic GMP 3'-nucleotidohydrolase (EC 3.1.4.16), no gene assigned.
- H2O + Gp → Phosphate + H+ + Guanosine in the cytosol. Guanosine 3'-phosphate phosphohydrolase (EC 3.1.3.6), no gene assigned.
- GTP + trdrd → H2O + dGTP + trdox in the cytosol. Ribonucleotide reductase: GTP (EC 1.17.4.2), no gene assigned.
- H2O + dGTP → PPi + dGMP in the cytosol. 2'-Deoxyguanosine 5'-triphosphate pyrophosphohydrolase (EC 3.6.1.19), no gene assigned.
- H2O + dGMP → Phosphate + H+ + Deoxyguanosine in the cytosol. 2'-Deoxyguanosine 5'-monophosphate phosphohydrolase (EC 3.1.3.5, 3.1.3.5), no gene assigned.
- H+ + Deoxyguanosine + Triphosphate → H2O + dGTP in the cytosol. dGTP triphosphohydrolase (EC 3.1.5.1), no gene assigned.
- ATP + dGMP ⇌ ADP + dGDP in the cytosol. ATP:(d)GMP phosphotransferase (EC 2.7.4.12, 2.7.4.8), no gene assigned.